# Nucleotide excision repair - Salinicoccus halodurans
KEGG pathway shv03420
Organism: Salinicoccus halodurans (Prokaryotes > Bacteria > Bacilli > Salinicoccus)
The steps and any description are KEGG's general ones. This genome's genes are matched to them by orthology.
Class: Genetic Information Processing > Replication and repair

Nucleotide excision repair (NER) is a mechanism to recognize and repair bulky DNA damage caused by compounds, environmental carcinogens, and exposure to UV-light. In humans hereditary defects in the NER pathway are linked to at least three diseases: xeroderma pigmentosum (XP), Cockayne syndrome (CS), and trichothiodystrophy (TTD). The repair of damaged DNA involves at least 30 polypeptides within two different sub-pathways of NER known as transcription-coupled repair (TCR-NER) and global genome repair (GGR-NER). TCR refers to the expedited repair of lesions located in the actively transcribed strand of genes by RNA polymerase II (RNAP II). In GGR-NER the first step of damage recognition involves XPC-hHR23B complex together with XPE complex (in prokaryotes, uvrAB complex). The following steps of GGR-NER and TCR-NER are similar.

## Genes
  AAT16_13685: transcription-repair coupling factor [K03723; EC 5.6.2.4]
  AAT16_02685: excinuclease ABC subunit A [K03701]
  AAT16_02680: excinuclease ABC subunit B [K03702]
  AAT16_08195: excinuclease ABC subunit C [K03703]
  AAT16_10250: ATP-dependent DNA helicase PcrA [K03657; EC 5.6.2.4]
  AAT16_11045: hypothetical protein [K03657; EC 5.6.2.4]
  AAT16_08305: DNA polymerase I [K02335; EC 2.7.7.7]
  ligA (AAT16_10245): NAD-dependent DNA ligase LigA [K01972; EC 6.5.1.2]
